Exchange and demand reactions in Phycicoccus cremeus CGMCC 1 6963
Subsystem of EMBL GEMs Phycicoccus cremeus CGMCC 1 6963, a genome-scale metabolic model of Phycicoccus cremeus CGMCC 1 6963. It holds 145 reactions.

Boundary reactions, extracellular space, both ways: D-Glucose; H2O; 2',3'-Cyclic AMP; 2',3'-Cyclic CMP; 2',3'-Cyclic GMP; 2',3'-Cyclic UMP; H+; 2-Phosphoglycolate; L-Leucine; 3'-AMP; 3'-cmp; 3'-GMP; 3 Hydroxyphenylacetic acid; 3-Methylbutanoic acid; 3'-UMP; 4-Hydroxybenzaldehyde; L-Alanine; Chloride; Dextrin; L-Arabinose; 4-Aminobutanoate; Acetaldehyde; Choline; Phosphate; Acetyl-cystine-bimane; Inosine; Ammonium; Agmatine; L-Malate; D-Alanine; L-Glutamine; L-Threonine; L-Arginine; AMP; Cys-Gly; Maltose; N-Acetyl-D-glucosamine(anhydrous)N-Acetylmuramic acid; D Arabinose; Fe3+; L-Lysine; Ornithine; Arsenite; Arsenate; Potassium; L-Proline; Cellobiose; Bimane; Benzaldehyde; Benzoate; Calcium; Choline sulfate; Citrate; Magnesium; Mn2+; Co2+; Zinc; Succinate; CMP; CO2; Cu2+; O2; L-Glutamate; Deoxyadenosine; DAMP; Decanoate (n-C10:0); DCMP; Deoxycytidine; DGMP; Deoxyguanosine; D-Lactate; Deoxyribose; DTMP; D-Galacturonate; Fe2+; Enterochelin; Folate; Fructoselysine; Fumarate; D-Galactose; D-Galactonate; D-Galactarate; Galactitol; Reduced glutathione; D-Glucuronate; Beta-1,3/1,4-glucan (Barley, n=6, Glc beta1->3,4 Glc); Beta-1,3/1,4-glucan (Barley, n=4, Glc beta1->3,4 Glc); Glycerol 3-phosphate; D-Glyceraldehyde; Glycine betaine; Glycolate; Glycerol; GMP; Guanine; Hydrogen sulfide; Protoheme; L-Histidine; 4-Hydroxyphenylacetate; Hypoxanthine; Taurine; Isocitrate; L-Isoleucine; IMP; Lactose; L-Lactate; Laminaribiose; Maltoheptaose; Maltohexaose; Molybdate; Undecaprenyl-diphospho-N-acetylmuramoyl-(N-acetylglucosamine)-L-ala-D-glu-meso-2,6-diaminopimeloyl-D-ala-D-ala; Nitrite; UMP; Nitrate; Nitric oxide; Undecaprenyl diphosphate galactose-rhamnose-mannose-abequose-acetyl; Octanoate (n-C8:0); Phenylacetic acid; Phthiocerol dimycocerosate A (Mtb); (R)-Pantothenate; Propionate (n-C3:0); L-Prolinylglycine; Putrescine; Pyridoxine; Pyruvate; Sulfate; Urate; L-Valine; Raffinose; Spermidine; Urea; D-Ribose; Salmochelin-S4; D-Sorbitol; Shikimate; Sulfur; D-tartrate; Thiamin; Trehalose; Uracil; Xanthosine 5'-phosphate; Xanthosine; Xylotriose; D-Xylose; Xylobiose.
Boundary reactions, cytosol, leaves the system: Bis-molybdopterin guanine dinucleotide; Siroheme.